Pathway: ABC transporters - Oppia nitens
KEGG pathway ont02010
Organism: Oppia nitens (Eukaryotes > Animals > other Arthropods > Chelicerates)
Projected from a reference pathway through KEGG orthologs, so not all of it need apply to this organism.
Only part of this genome's gene assignments is listed here.
Class: Environmental Information Processing > Membrane transport

## Genes
* 128959040: ATP-binding cassette, subfamily B (MDR/TAP), member 7 [K05662]
* 128965997: ATP-binding cassette, subfamily D (ALD), member 2 [K05676; EC 7.6.2.4]
* 128962959: ATP-binding cassette, subfamily D (ALD), member 3 [K05677; EC 7.6.2.4]
